One subsystem of EMBL GEMs Desulforhopalus singaporensis DSM 12130, a genome-scale metabolic model of Desulforhopalus singaporensis DSM 12130: 24 reactions and 11 genes.
The model file names no subsystems; reactions are grouped by the subsystem or pathway that their identifiers have in BiGG, VMH, KEGG or MetaCyc, so a group may be only a fragment of its pathway.

- 3,4-Dihydroxybenzoate [extracellular space] <=> 3,4-Dihydroxybenzoate [periplasm]. 3,4DHBZt2, no gene assigned.
- 3-Methylbutanoic acid [extracellular space] <=> 3-Methylbutanoic acid [periplasm]. 3-methylbutanoic acid transport via diffusion (extracellular to periplasm), encoded by WP_092224436.1 or WP_092225849.1.
- 4-Hydroxybenzaldehyde [extracellular space] <=> 4-Hydroxybenzaldehyde [periplasm]. 4-hydroxybenzaldehyde transport via diffusion (extracellular to periplasm), encoded by WP_092224436.1 or WP_092225849.1.
- 4-Hydroxybenzoate [extracellular space] <=> 4-Hydroxybenzoate [periplasm]. 4-Hydroxybenzoate transport (extracellular), encoded by WP_092224436.1 or WP_092225849.1.
- Benzyl alcohol [periplasm] <=> Benzyl alcohol [extracellular space]. Benzyl alcohol transport via diffusion (extraorganism to periplasm), encoded by WP_092224436.1 or WP_092225849.1.
- Dodecanoate (n-C12:0) [extracellular space] => Dodecanoate (n-C12:0) [periplasm]. Fatty acid (dodecanoate) transport via facilitated irreversible diffusion (extracellular to periplasm), encoded by WP_092219798.1.
- Fe-enterobactin [extracellular space] + H+ [periplasm] => H+ [cytosol] + Fe-enterobactin [periplasm]. Fe-enterobactin transport via ton system (extracellular), encoded by WP_092221939.1 and WP_092221941.1 and WP_092223671.1.
- Guanine [extracellular space] <=> Guanine [periplasm]. Guanine transport via diffusion (extracellular to periplasm), encoded by WP_092224436.1 or WP_092225849.1.
- Bicarbonate [extracellular space] <=> Bicarbonate [periplasm]. Bicarbonate transport via diffusion (extracellular to periplasm), no gene assigned.
- Hexadecanoate (n-C16:0) [extracellular space] => Hexadecanoate (n-C16:0) [periplasm]. Hexadecanoate transport via facilitated irreversible diffusion (extracellular to periplasm), encoded by WP_092219798.1.
- Hexadecenoate (n-C16:1) [extracellular space] => Hexadecenoate (n-C16:1) [periplasm]. Hexadecenoate transport via facilitated irreversible diffusion (extracellular to periplasm), encoded by WP_092219798.1.
- 4-Hydroxyphenylacetate [extracellular space] <=> 4-Hydroxyphenylacetate [periplasm]. 4-hydroxyphenylacetate transport via diffusion (extracellular to periplasm), no gene assigned.
- KDO(2)-lipid IV(A) [periplasm] => KDO(2)-lipid IV(A) [extracellular space]. KDO(2)-lipid IV A transport via vector (periplasm to extracellular), no gene assigned.
- Octadecanoate (n-C18:0) [extracellular space] => Octadecanoate (n-C18:0) [periplasm]. Octadecanoate transport via facilitated irreversible diffusion (extracellular to periplasm), encoded by WP_092219798.1.
- Octadecenoate (n-C18:1) [extracellular space] => Octadecenoate (n-C18:1) [periplasm]. Octadecenoate (n-C18:1) transport via facilitated irreversible diffusion (extracellular to periplasm), encoded by WP_092219798.1.
- Oxalate [extracellular space] <=> Oxalate [periplasm]. Oxalate:Formate antiporter (extracellular to periplasm), encoded by WP_092224436.1 or WP_092225849.1.
- H+ [periplasm] + Salmochelin-S4-Fe-III [extracellular space] => H+ [cytosol] + Salmochelin-S4-Fe-III [periplasm]. Salmochelin S4 Fe III transport via ton system extracellular, encoded by WP_092221939.1 and WP_092221941.1 and WP_092223034.1 and WP_092223671.1.
- Toluene [extracellular space] <=> Toluene [periplasm]. Toluene  outer membrane porin transport, encoded by WP_092224436.1 or WP_092225849.1.
- Tetradecanoate (n-C14:0) [extracellular space] => Tetradecanoate (n-C14:0) [periplasm]. Tetradecanoate transport via facilitated irreversible diffusion (extracellular to periplasm), encoded by WP_092219798.1.
- Tetradecenoate (n-C14:1) [extracellular space] => Tetradecenoate (n-C14:1) [periplasm]. Tetradecenoate transport via facilitated irreversible diffusion (extracellular to periplasm), encoded by WP_092219798.1.
- Novobiocin [extracellular space] <=> Novobiocin [periplasm]. Novobiocin transport via diffusion (extracellular to periplasm), spontaneous (no gene).
- H+ [periplasm] + Novobiocin [periplasm] => H+ [cytosol] + Novobiocin [extracellular space]. Novobiocin transport via TolC system, encoded by (WP_092223279.1 and WP_092224182.1 and WP_092224184.1) or (WP_092224182.1 and WP_092224184.1 and WP_092226223.1).
- Rifampin [extracellular space] <=> Rifampin [periplasm]. Rifampin transport via diffusion (extracellular to periplasm), spontaneous (no gene).
- H+ [periplasm] + Rifampin [periplasm] => H+ [cytosol] + Rifampin [extracellular space]. Rifampin transport via TolC system, encoded by (WP_092223279.1 and WP_092224182.1 and WP_092224184.1) or (WP_092224182.1 and WP_092224184.1 and WP_092226223.1).

Genes: WP_092224436.1, WP_092225849.1, WP_092219798.1, WP_092221939.1, WP_092221941.1, WP_092223671.1, WP_092223279.1, WP_092224182.1, WP_092224184.1, WP_092226223.1, WP_092223034.1

Subsystem: Transport, Outer Membrane